RNA processing > organelle machinery > pre-mRNA splicing > mitochondrial RNA splicing > splicing factor (CFM9)
Schrenkiella parvula, MapMan bin assignment (PLAZA 5.0)

Identifier: 16.11.4.2.7
Parent bin: RNA processing > organelle machinery > pre-mRNA splicing > mitochondrial RNA splicing

Genes assigned to this bin (1):
- Sp2g16720
